Gut microbiome atlas model msp_0984: Tryptophan metabolism
Organism: unclassified Sutterellaceae (metagenomic species pangenome msp_0984)
7 reactions.
The model file names no subsystems; reactions are grouped by the subsystem or pathway that their identifiers have in BiGG, VMH, KEGG or MetaCyc, so a group may be only a fragment of its pathway.

1. N-Formylanthranilate amidohydrolase, EC 3.5.1.9
   H2O + Formylanthranilate <-> Formate + H+ + Anthranilate  (cytosol)

2. N-Formyl-L-kynurenine amidohydrolase, EC 3.5.1.9
   H2O + N-Formylkynurenine <-> Formate + H+ + L-Kynurenine  (cytosol)

3. Aryl-formylamine amidohydrolase, EC 3.5.1.9
   H2O + 5-Hydroxy-N-formylkynurenine <-> Formate + H+ + 5-Hydroxykynurenine  (cytosol)

4. Indole-3-acetaldehyde:NAD+ oxidoreductase, EC 1.2.1.3
   H2O + NAD + Indoleacetaldehyde -> NADH + 2 H+ + Indoleacetate  (cytosol)

5. 3-Indoleacetonitrile aminohydrolase, EC 3.5.5.1
   2 H2O + 3-Indoleacetonitrile <-> NH3 + Indoleacetate  (cytosol)

6. Indole-3-acetamide amidohydrolase, EC 3.5.1.4
   H2O + Indole-3-acetamide -> NH3 + Indoleacetate  (cytosol)

7. 5-Hydroxyindoleacetaldehyde:NAD+ oxidoreductase, EC 1.2.1.3
   H2O + NAD + 5-Hydroxyindoleacetaldehyde -> NADH + 2 H+ + 5-Hydroxyindoleacetate  (cytosol)